Vitamin B2 metabolism in Lachnospiraceae nov ERR2221181
Subsystem of AGORA2 Lachnospiraceae nov ERR2221181, a genome-scale metabolic model of Lachnospiraceae nov ERR2221181, version 2.01. It holds 10 reactions and 11 genes.
Reactions are grouped by the subsystem they have in other AGORA2 strains.

1. 3,4-Dihydroxy-2-butanone-4-phosphate synthase, EC 4.1.99.12
   D-ribulose 5-phosphate(2-) => 3,4-dihydroxy-2-butanone 4-phosphate + Formate + H+  (cytoplasm)
   Genes: ERR2221181.contigs.RAST.CDS.2122 and ERR2221181.contigs.RAST.CDS.2122

2. riboflavin synthase, EC 2.5.1.9
   4-(1-D-Ribitylamino)-5-aminouracil + 3,4-dihydroxy-2-butanone 4-phosphate => 6,7-Dimethyl-8-(1-D-ribityl)lumazine + 2 H2O + phosphate  (cytoplasm)
   Genes: ERR2221181.contigs.RAST.CDS.2123

3. riboflavin synthase, EC 2.5.1.9
   2 6,7-Dimethyl-8-(1-D-ribityl)lumazine => 4-(1-D-Ribitylamino)-5-aminouracil + Riboflavin  (cytoplasm)
   Genes: ERR2221181.contigs.RAST.CDS.2121

4. Riboflavin Kinase, EC 2.7.1.26
   ATP + Riboflavin => ADP + FMN + H+  (cytoplasm)
   Genes: ERR2221181.contigs.RAST.CDS.715 and ERR2221181.contigs.RAST.CDS.715

5. FMN Adenylyltransferase, EC 2.7.7.2
   ATP + FMN + H+ => FAD + Diphosphate  (cytoplasm)
   Genes: ERR2221181.contigs.RAST.CDS.715 and ERR2221181.contigs.RAST.CDS.715

6. GTP cyclohydrolase II, EC 3.5.4.25
   GTP + 3 H2O => 2,5-Diamino-6-hydroxy-4-(5-phosphoribosylamino)-pyrimidine + Formate + 2 H+ + Diphosphate  (cytoplasm)
   Genes: ERR2221181.contigs.RAST.CDS.2122

7. diaminohydroxyphosphoribosylaminopyrimidine deaminase, EC 3.5.4.26
   2,5-Diamino-6-hydroxy-4-(5-phosphoribosylamino)-pyrimidine + H2O + H+ => 5-Amino-6-(5-phosphoribosylamino)uracil + Ammonium  (cytoplasm)
   Genes: ERR2221181.contigs.RAST.CDS.2120 and ERR2221181.contigs.RAST.CDS.2120

8. 5-amino-6-(5-phosphoribosylamino)uracil reductase, EC 1.1.1.193
   5-Amino-6-(5-phosphoribosylamino)uracil + H+ + NADPH => 5-Amino-6-(5-phosphoribitylamino)uracil + NADP+  (cytoplasm)
   Genes: ERR2221181.contigs.RAST.CDS.2120

9. pyrimidine phosphatase, EC 3.1.3.-
   5-Amino-6-(5-phosphoribitylamino)uracil + H2O => 4-(1-D-Ribitylamino)-5-aminouracil + phosphate  (cytoplasm)

10. GTP diphosphokinase, EC 2.7.6.5
   ATP + GTP => AMP + Guanosine 3-diphosphate 5-triphosphate + H+  (cytoplasm)
   Genes: ERR2221181.contigs.RAST.CDS.676 or ERR2221181.contigs.RAST.CDS.2486 or ERR2221181.contigs.RAST.CDS.2925 or ERR2221181.contigs.RAST.CDS.1853 or ERR2221181.contigs.RAST.CDS.1827 or ERR2221181.contigs.RAST.CDS.415